MapMan bin: RNA processing > pre-mRNA splicing > spliceosome-associated non-snRNP MOS4-associated complex (MAC) > core components > component CDC5/MAC1
Species: Carica papaya
Database: MapMan bin assignment (PLAZA 5.0)
Identifier: 16.2.5.1.2
Parent bin: RNA processing > pre-mRNA splicing > spliceosome-associated non-snRNP MOS4-associated complex (MAC) > core components

Genes assigned to this bin (1):
- Cpa.g.sc306.1
